A pathway in Equus caballus.

Interactions:
- [De novo synthesis] -> Cholesterol (Acquiring cholesterol via de novo synthesis)
- Cholesterol -> LDL cholesterol (catalysed by (ABCG8, ABCG5); biliary secretion of cholesterol via ABCG5/ABCG8)
- Cholesterol => Bile Acid (catalysed by CYP7A1; dashed line; First and rate-limiting step in cholesterol conversion into bile acids.)
- Bile Acid -> FXR1 (Bile acids in the hepatocytes activate FXR to inhibit CYP7A1.)
- Bile Acid -> Bile acid (catalysed by ABCB11; Bile acids release into the small intestine)
- FXR1 -| CYP7A1 (Bile acids in the hepatocytes activate FXR to inhibit CYP7A1.)
- Bile acid binds SLC10A2 (Ee-absorbtion of bile acids into the enterocytes via ASBT)
- SLC10A2 -> Bile acid
- Bile acid -> Bile Acid (catalysed by SLC10A1; Transport via portal circulation; Basolateral NTCP transports conjugated bile acids into the hepatocytes.)
- Bile acid -> FXR1 (Bile acids in the small intestine activate FXR to induce FGF15.)
- FXR1 -> FGF19 (Bile acids in the small intestine activate FXR to induce FGF15.)
- FGF19 binds FGFR4 (FGF15 binds and activates FGFR4)
- FGFR4 -> (MAPK1, MAPK3)
- (MAPK1, MAPK3) -| CYP7A1
- LDL -> Cholesterol (catalysed by LDLR)

Genes and proteins (12): MAPK1, FXR1, SLC10A1, ABCG8, LDLR, FGFR4, CYP7A1, SLC10A2, ABCB11, ABCG5, MAPK3, FGF19

Metabolites: Bile acid, Bile Acid, Cholesterol, LDL cholesterol

This is the pathway: Bile acid synthesis and enterohepatic circulation
Organism: Equus caballus. WikiPathways WP4389.
This pathway was inferred from Homo sapiens pathway WP4389.gpml (WP4389_r140989) with a 92.0% conversion rate.
Classified as: enterocyte; hepatocyte; bile acid biosynthetic pathway

Bile Acid Synthesis and Enterohepathic Circulation. 
In hepatocytes, cholesterol is acquired through de novo synthesis as well as receptor-mediated endocytosis of cholesterol-rich lipoproteins. Cholesterol is eliminated through bile acid synthesis and secretion. The first (and rate-limiting) step in cholesterol conversion  to bile acids is catalyzed by CYP7A1. Bile acids are then secreted into the bile via ABCB11 and released into the small intestine. The majority of bile acids are re-absorbed into the enterocytes via ASBT and transported back to the liver via portal circulation via NTCP.  In the hepatocyte, bile acids activate FXR, which inhibits CYP7A1. In the small intestine, bile acids also activate FXR to induce FGF15, which subsequently binds and activates FGFR4, leading to inhibition of CYP7A1, partially via ERK signaling.
Based on figure 1 in Wang et al.

Linked pathways: De novo synthesis
Diagram labels: Hepatocyte; Enterocyte
Notes on components:
- SLC10A2: "The SLC10A2 (solute carrier family 10 member 2) gene in humans encodes the bile acid:sodium symporter known as the apical sodium–bile acid transporter (ASBT) or as the ileal bile acid transporter (IBAT)." [https://en.wikipedia.org/wiki/SLC10A2]
References:
- Wang Y et al. (2018) Cholesterol and bile acid-mediated regulation of autophagy in fatty liver diseases and atherosclerosis. Biochim Biophys Acta Mol Cell Biol Lipids. PMID 29653253